Isopentenyl diphosphate biosynthesis via DXP pathway in Brenneria corticis

Class: Isoprenoid biosynthesis. Proteins placed by automatic annotation (unreviewed entries).

Sub-pathway: isopentenyl diphosphate from 1-deoxy-D-xylulose 5-phosphate
Step 1 of 6: 1-deoxy-D-xylulose-5-phosphate reductoisomerase (EC 1.1.1.267). Genes: dxr (DDT56_03580, A0A2U1UA35)
  2-C-methyl-D-erythritol 4-phosphate + NADP(+) = 1-deoxy-D-xylulose 5-phosphate + NADPH + H(+) [RHEA:13717]
Step 2 of 6: 2-C-methyl-D-erythritol 4-phosphate cytidylyltransferase (EC 2.7.7.60). Genes: ispD (DDT56_14525, A0A2U1TWL8)
  2-C-methyl-D-erythritol 4-phosphate + CTP + H(+) = 4-CDP-2-C-methyl-D-erythritol + diphosphate [RHEA:13429]
Step 3 of 6: 4-(cytidine 5'-diphospho)-2-C-methyl-D-erythritol kinase (EC 2.7.1.148). Genes: ispE (DDT56_23865, A0A2U1TJ84)
  4-CDP-2-C-methyl-D-erythritol + ATP = 4-CDP-2-C-methyl-D-erythritol 2-phosphate + ADP + H(+) [RHEA:18437]
Step 4 of 6: 2-C-methyl-D-erythritol 2,4-cyclodiphosphate synthase (EC 4.6.1.12). Genes: ispF (DDT56_14520, A0A2U1TWM7)
  4-CDP-2-C-methyl-D-erythritol 2-phosphate = 2-C-methyl-D-erythritol 2,4-cyclic diphosphate + CMP [RHEA:23864]
Step 5 of 6: (E)-4-hydroxy-3-methylbut-2-enyl-diphosphate synthase (flavodoxin) (EC 1.17.7.3). Genes: ispG (DDT56_02140, A0A2U1UAU5)
  (2E)-4-hydroxy-3-methylbut-2-enyl diphosphate + oxidized [flavodoxin] + H2O + 2 H(+) = 2-C-methyl-D-erythritol 2,4-cyclic diphosphate + reduced [flavodoxin] [RHEA:43604]
Step 6 of 6: 4-hydroxy-3-methylbut-2-enyl diphosphate reductase (EC 1.17.7.4). Genes: ispH (DDT56_08710, A0A2U1U571)
  dimethylallyl diphosphate + 2 oxidized [2Fe-2S]-[ferredoxin] + H2O = (2E)-4-hydroxy-3-methylbut-2-enyl diphosphate + 2 reduced [2Fe-2S]-[ferredoxin] + 2 H(+) [RHEA:24825]
  isopentenyl diphosphate + 2 oxidized [2Fe-2S]-[ferredoxin] + H2O = (2E)-4-hydroxy-3-methylbut-2-enyl diphosphate + 2 reduced [2Fe-2S]-[ferredoxin] + 2 H(+) [RHEA:24488]
